Serping1
Organism: Rattus norvegicus (translated from human by orthology)
Evidence: text mining, prediction, high-throughput screens or automatic expansion of pathway diagrams; not curated as such by hand
Identifier: Q6P734
Protein name: Plasma protease C1 inhibitor

Text-mined or predicted regulation:
Transcription factors without a cited paper, each regulates transcription of Serping1: A0A8I5ZMQ8, Egr1 [PAZAR, DoRothEA confidence D]